Coenzyme metabolism > pyridoxalphosphate biosynthesis > pyridoxal 5'-phosphate synthase complex
Capsicum annuum, MapMan bin assignment (PLAZA 5.0)

Identifier: 7.7.1
Parent bin: Coenzyme metabolism > pyridoxalphosphate biosynthesis
Child terms with annotated genes: Coenzyme metabolism > pyridoxalphosphate biosynthesis > pyridoxal 5'-phosphate synthase complex > synthase component (2); Coenzyme metabolism > pyridoxalphosphate biosynthesis > pyridoxal 5'-phosphate synthase complex > glutaminase component (2)

Coenzyme metabolism > pyridoxalphosphate biosynthesis > pyridoxal 5'-phosphate synthase complex > synthase component (2):
- CAN.G438.77
- CAN.G394.132

Coenzyme metabolism > pyridoxalphosphate biosynthesis > pyridoxal 5'-phosphate synthase complex > glutaminase component (2):
CAN.G1001.26 CAN.G631.16
